Siroheme biosynthesis in Collybiopsis luxurians FD-317 M1

Class: Porphyrin-containing compound metabolism. Proteins placed by automatic annotation (unreviewed entries).

Sub-pathway: sirohydrochlorin from precorrin-2
Step 1 of 1: precorrin-2 dehydrogenase (EC 1.3.1.76). Genes: GYMLUDRAFT_228732 (A0A0D0C5C6)
  precorrin-2 + NAD(+) = sirohydrochlorin + NADH + 2 H(+) [RHEA:15613]
